Organism: Camelus dromedarius. Proteins placed by automatic annotation (unreviewed entries).

Sub-pathway: L-glutamate 5-semialdehyde from L-glutamate
Step 2 of 2: glutamate-5-semialdehyde dehydrogenase (EC 1.2.1.41). Genes: Cadr_000009358 (A0A5N4DHV6)
  L-glutamate 5-semialdehyde + phosphate + NADP(+) = L-glutamyl 5-phosphate + NADPH + H(+) [RHEA:19541]
Step 2 of 2: glutamate-5-semialdehyde dehydrogenase (EC 1.2.1.41); glutamate 5-kinase (EC 2.7.2.11). Genes: Cadr_000009358 (A0A5N4DI01)
  L-glutamate 5-semialdehyde + phosphate + NADP(+) = L-glutamyl 5-phosphate + NADPH + H(+) [RHEA:19541]
  L-glutamate + ATP = L-glutamyl 5-phosphate + ADP [RHEA:14877]

Sub-pathway: L-glutamate 5-semialdehyde from L-ornithine
Step 1 of 1: ornithine aminotransferase (EC 2.6.1.13). Genes: Cadr_000009693 (A0A5N4DK86)
  a 2-oxocarboxylate + L-ornithine = L-glutamate 5-semialdehyde + an L-alpha-amino acid [RHEA:13877]
  L-ornithine + 2-oxoglutarate = L-glutamate 5-semialdehyde + L-glutamate [RHEA:25160]

Sub-pathway: L-proline from L-glutamate 5-semialdehyde
Step 1 of 1: pyrroline-5-carboxylate reductase (EC 1.5.1.2). Genes: Cadr_000022941 (A0A5N4CGP2), Cadr_000023230 (A0A5N4CIN0), Cadr_000019963 (A0A5N4D4C6)
  L-proline + NADP(+) = (S)-1-pyrroline-5-carboxylate + NADPH + 2 H(+) [RHEA:14109]
  L-proline + NAD(+) = (S)-1-pyrroline-5-carboxylate + NADH + 2 H(+) [RHEA:14105]

Pathway: L-proline biosynthesis (amino-acid biosynthesis) in Camelus dromedarius.
